Entner-Doudoroff pathway in Ruania alkalisoli RN3S43

Genome GCF_014960965.1 (Actinomycetota); 1 of 1 orthologous groups present.

- Eda, 2-keto-3-deoxy-6-phosphogluconate aldolase (COG0800; EC 4.1.2.14): IM660_RS01235 (WP_193497640.1, 207 aa), IM660_RS12300 (WP_193495871.1, 212 aa)
  2-dehydro-3-deoxy-6-phospho-D-gluconate = D-glyceraldehyde 3-phosphate + pyruvate
